Coenzyme A biosynthesis in Leucobacter triazinivorans

Class: Cofactor biosynthesis. Proteins placed by automatic annotation (unreviewed entries).

Sub-pathway: CoA from (R)-pantothenate
Step 1 of 5: pantothenate kinase (EC 2.7.1.33). Genes: coaA (EVS81_03805, A0A4V0Z1D8)
  (R)-pantothenate + ATP = (R)-4'-phosphopantothenate + ADP + H(+) [RHEA:16373]
Step 3 of 5: phosphopantothenoylcysteine decarboxylase (EC 4.1.1.36); phosphopantothenate--cysteine ligase (CTP) (EC 6.3.2.5). Genes: coaBC (EVS81_02085, A0A4V0Z1A9)
  N-[(R)-4-phosphopantothenoyl]-L-cysteine + H(+) = (R)-4'-phosphopantetheine + CO2 [RHEA:16793]
  (R)-4'-phosphopantothenate + L-cysteine + CTP = N-[(R)-4-phosphopantothenoyl]-L-cysteine + CMP + diphosphate + H(+) [RHEA:19397]
Step 4 of 5: pantetheine-phosphate adenylyltransferase (EC 2.7.7.3). Genes: coaD (EVS81_15385, A0A4P6KIV8)
  (R)-4'-phosphopantetheine + ATP + H(+) = 3'-dephospho-CoA + diphosphate [RHEA:19801]
Step 5 of 5: dephospho-CoA kinase (EC 2.7.1.24). Genes: coaE (EVS81_14945, A0A4P6KHF6)
  3'-dephospho-CoA + ATP = ADP + CoA + H(+) [RHEA:18245]
